Lipoprotein biosynthesis (diacylglyceryl transfer) in Sphingobacterium siyangense

Class: Protein modification. Proteins placed by automatic annotation (unreviewed entries).

Member: phosphatidylglycerol--prolipoprotein diacylglyceryl transferase (EC 2.5.1.145). Genes: lgt (BCY89_04575, A0A420FVJ8), lgt (BCY89_06305, A0A420FWW3)
  L-cysteinyl-[prolipoprotein] + a 1,2-diacyl-sn-glycero-3-phospho-(1'-sn-glycerol) = an S-1,2-diacyl-sn-glyceryl-L-cysteinyl-[prolipoprotein] + sn-glycerol 1-phosphate + H(+) [RHEA:56712]
